Organism: Dorea formicigenerans ATCC 27755, genome GCF_025150245.1 (Clostridia); 11 of 11 orthologous groups of one pathway present.

- MurA, UDP-N-acetylglucosamine enolpyruvyl transferase (COG0766; EC 2.5.1.7): NQ560_RS00700 (WP_005331917.1, 430 aa)
- MurB, UDP-N-acetylmuramate dehydrogenase (COG0812; 1.3.1.98): NQ560_RS00825 (WP_005331961.1, 303 aa)
- MurC, UDP-N-acetylmuramate-alanine ligase (COG0773; EC 6.3.2.8): NQ560_RS14390 (WP_040015630.1, 459 aa)
- MurD, UDP-N-acetylmuramoylalanine-D-glutamate ligase (COG0771; EC 6.3.2.9): NQ560_RS06150 (WP_040015340.1, 450 aa)
- MurE, UDP-N-acetylmuramyl tripeptide synthase (COG0769; EC 6.3.2.13): NQ560_RS11120 (WP_005334358.1, 488 aa)
- MurF, UDP-N-acetylmuramyl pentapeptide synthase (COG0770; EC 6.3.2.10): NQ560_RS13370 (WP_040015497.1, 455 aa)
- Rfe, UDP-N-acetylmuramyl pentapeptide phosphotransferase/UDP-N-acetylglucosamine-1-phosphate transferase (COG0472; EC 2.7.8.13): NQ560_RS06145 (WP_040015341.1, 318 aa)
- MurG, UDP-N-acetylglucosamine:LPS N-acetylglucosamine transferase (COG0707; EC 2.4.1.227): NQ560_RS14700 (WP_005335030.1, 354 aa)
- MurI, Glutamate racemase (COG0796; EC 5.1.1.3): NQ560_RS04195 (WP_005330595.1, 272 aa)
- DdlA, D-alanine-D-alanine ligase (COG1181; EC 6.3.2.4): NQ560_RS13365 (WP_005333257.1, 355 aa)
- Alr, Alanine racemase (COG0787; EC 5.1.1.1): NQ560_RS07955 (WP_005332622.1, 389 aa)

Pathway or system: Mureine biosynthesis.
